Organism: Homo sapiens
Category: Metabolite Pathway / Metabolic

Summary
11-Hydroxydodecanoylcarnitine is an acylcarnitine. The general role of acylcarnitines is to transport acyl-groups, organic acids and fatty acids, from the cytoplasm into the mitochondria so that they can be broken down to produce energy. As part of this process, 11-hydroxydodecanoic acid is first transported into the cell via the long-chain fatty acid transport protein 1 (FATP1). Once inside the cell it undergoes a reaction to form an acyl-CoA derivative called 11-hydroxydodecanoyl-CoA. This reaction is facilitated by the long-chain fatty-acid CoA ligase 1 protein, which adds a CoA moiety to appropriate acyl groups. Many acyl-CoA groups will then further react with other zwitterionic compounds such as carnitine (to form acylcarnitines) and amino acids (to form acyl amides). The carnitine needed to form acylcarnitines inside the cell is transported into the cell by the organic cation/carnitine transporter 2. In forming an acylcarnitine derivative, 11-hydroxydodecanoyl-CoA reacts with L-carnitine to form 11-hydroxydodecanoylcarnitine. This reaction is catalyzed by carnitine O-palmitoyltransferase. This enzyme resides in the mitochondrial outer membrane. While this reaction takes place, the 11-hydroxydodecanoylcarnitine is moved into the mitochondrial intermembrane space. Following the reaction, the newly synthesized acylcarnitine is transported into the mitochondrial matrix by a mitochondrial carnitine/acylcarnitine carrier protein found in the mitochondrial inner membrane. Once in the matrix, 11-hydroxydodecanoylcarnitine can react with the carnitine O-palmitoyltransferase 2 enzyme found in the mitochondrial inner membrane to once again form 11-hydroxydodecanoyl-CoA and L-carnitine. 11-Hydroxydodecanoyl-CoA then enters into the mitochondrial beta-oxidation pathway to form aceytl-CoA. Acetyl-CoA can go on to enter the TCA cycle, or it can react with L-carnitine to form L-acetylcarnitine in a reaction catalyzed by Carnitine O-acetyltransferase. This reaction can occur in both directions, and L-acetylcarnitine and CoA can react to form acetyl-CoA and L-carnitine in certain circumstances. Finally, acetyl-CoA in the cytosol can be catalyzed by acetyl-CoA carboxylase 1 to form malonyl-CoA, which inhibits the action of carnitine O-palmitoyltransferase 1, thereby preventing 11-hydroxydodecanoylcarnitine from forming and thereby preventing it from being transported into the mitochondria.

Reactions among these elements
1. Malonyl-CoA => Acetyl-CoA + Carbon dioxide; catalysed by Malonyl-CoA decarboxylase, mitochondrial (MLYCD)
2. Acetyl-CoA + L-Carnitine <=> L-Acetylcarnitine + Coenzyme A; catalysed by Carnitine O-acetyltransferase (CRAT)
3. L-Acetylcarnitine + L-Carnitine => Acetyl-CoA + Coenzyme A; catalysed by Carnitine O-acetyltransferase (CRAT)
4. Acetyl-CoA => Malonyl-CoA; catalysed by Acetyl-CoA carboxylase 1 (ACACA)

Proteins
Carnitine O-palmitoyltransferase 1, liver isoform (CPT1A, P50416); Long-chain fatty acid transport protein 1 (SLC27A1, Q6PCB7); Mitochondrial carnitine/acylcarnitine carrier protein (SLC25A20, O43772); Long-chain-fatty-acid--CoA ligase 1 (ACSL1, P33121); Acetyl-CoA carboxylase 1 (ACACA, Q13085); Malonyl-CoA decarboxylase, mitochondrial (MLYCD, O95822); Carnitine O-palmitoyltransferase 2, mitochondrial (CPT2, P23786); Carnitine O-acetyltransferase (CRAT, P43155); Transporter

Genes in the diagram
SLC22A5

Compounds and other labels in the diagram
Acetyl-CoA; Adenosine monophosphate; Adenosine triphosphate; Biotin; Carbon dioxide; Coenzyme A; Fatty Acids; L-Acetylcarnitine; L-Carnitine; Magnesium; Malonyl-CoA; Manganese; Pyrophosphate

References
PMID 1607358, PMID 8584017, PMID 14702039, PMID 12189492, PMID 7892212

Pathway: Acylcarnitine 11-Hydroxydodecanoylcarnitine (SMP0124094, PW125550)